UMP biosynthesis via salvage pathway in Octadecabacter temperatus

Class: Pyrimidine metabolism. Proteins placed by automatic annotation (unreviewed entries).

Sub-pathway: UMP from uracil
Step 1 of 1: uracil phosphoribosyltransferase (EC 2.4.2.9). Genes: upp (OSB_22940, A0A0K0Y7D0)
  UMP + diphosphate = 5-phospho-alpha-D-ribose 1-diphosphate + uracil [RHEA:13017]
